Biotin metabolism - Dokdonia sp. 4H-3-7-5
KEGG pathway kdi00780
Organism: Dokdonia sp. 4H-3-7-5 (Prokaryotes > Bacteria > Bacteroidota > Dokdonia)
Derived from the reference map by orthology, which does not show that the pathway is active here.
Class: Metabolism > Metabolism of cofactors and vitamins

Biotin (vitamin H or vitamin B7) is the essential cofactor of biotin-dependent carboxylases, such as pyruvate carboxylase and acetyl-CoA carboxylase. Mammals cannot synthesize biotin, while in bacteria, fungi, and plants it is synthesized from pimelate thioester through different pathways. In E. coli and many organisms, pimelate thioester is derived from malonyl-ACP. The pathway starts with the methylation to malonyl-ACP methyl ester, followed by the fatty acid chain elongation cycle to form pimeloyl-ACP methyl ester, which is then demethylated to form pimeloyl-ACP. Pimeloyl-ACP is converted to biotin through the final four steps in the biotin bicyclic ring assembly, which are conserved among biotin-producing organisms. In B. subtilis, biotin is derived from pimeloyl-ACP formed by oxidative cleavage of long-chain acyl-ACPs. Some bacteria synthesize biotin from pimeloyl-CoA derived from pimelate. Biotin is covalently attached to biotin-dependent carboxylase by biotin protein ligase, also known as holocarboxylase synthase in mammals, to form an active holocarboxylase. After degradation of the biotinylated carboxylase into biocytin, it is further degraded by biotinidase to release free biotin, which is recycled in holocarboxylase synthesis. Biotin is catabolized by beta-oxidation of the valeric acid side chain or oxidation of sulfur in the heterocyclic ring.

Biotin biosynthesis, pimeloyl-ACP/CoA => biotin (module M00123, complete in this genome):
1) Pimeloyl-[acyl-carrier protein] => 8-Amino-7-oxononanoate. Pimeloyl-[acyl-carrier protein] + L-Alanine <=> 8-Amino-7-oxononanoate + Acyl-carrier protein + CO2 (R10124, EC 2.3.1.47). Catalysed by 8-amino-7-oxononanoate synthase: Krodi_0921.
2) New starting compound: Pimeloyl-CoA => 8-Amino-7-oxononanoate. Pimeloyl-CoA + L-Alanine <=> 8-Amino-7-oxononanoate + CoA + CO2 (R03210, EC 2.3.1.47). Catalysed by 8-amino-7-oxononanoate synthase: Krodi_0921.
3) 8-Amino-7-oxononanoate => 7,8-Diaminononanoate. S-Adenosyl-L-methionine + 8-Amino-7-oxononanoate <=> S-Adenosyl-4-methylthio-2-oxobutanoate + 7,8-Diaminononanoate (R03231, EC 2.6.1.62). Catalysed by adenosylmethionine---8-amino-7-oxononanoate aminotransferase: Krodi_0918.
4) 7,8-Diaminononanoate => Dethiobiotin. ATP + 7,8-Diaminononanoate + CO2 <=> ADP + Orthophosphate + Dethiobiotin (R03182, EC 6.3.3.3). Catalysed by dethiobiotin synthetase: Krodi_0919.
5) Dethiobiotin => Biotin. Dethiobiotin + Sulfur donor + 2 S-Adenosyl-L-methionine + 2 e- + 2 H+ <=> Biotin + 2 L-Methionine + 2 5'-Deoxyadenosine (R01078, EC 2.8.1.6). Catalysed by biotin synthase: Krodi_0915.

Pimeloyl-ACP biosynthesis, BioC-BioH pathway, malonyl-ACP => pimeloyl-ACP (module M00572, partly present):
1) Malonyl-[acyl-carrier protein] => Malonyl-[acp] methyl ester. Reaction R09543. No gene is listed for this step.
2) Malonyl-[acp] methyl ester => 3-Ketoglutaryl-[acp] methyl ester. Malonyl-[acp] methyl ester + Malonyl-[acyl-carrier protein] <=> 3-Ketoglutaryl-[acp] methyl ester + CO2 + Acyl-carrier protein (R10115, EC 2.3.1.179). Catalysed by 3-oxoacyl-[acyl-carrier-protein] synthase II: Krodi_1102, Krodi_0916, Krodi_2528.
3) 3-Ketoglutaryl-[acp] methyl ester => 3-Hydroxyglutaryl-[acp] methyl ester. 3-Ketoglutaryl-[acp] methyl ester + NADPH + H+ <=> 3-Hydroxyglutaryl-[acp] methyl ester + NADP+ (R10116, EC 1.1.1.100). Catalysed by 3-oxoacyl-[acyl-carrier protein] reductase: Krodi_2550, Krodi_1915, Krodi_2983, Krodi_2747, Krodi_2980.
4) 3-Hydroxyglutaryl-[acp] methyl ester => Enoylglutaryl-[acp] methyl ester. 3-Hydroxyglutaryl-[acp] methyl ester <=> Enoylglutaryl-[acp] methyl ester + H2O (R10117, EC 4.2.1.59). Catalysed by 3-hydroxyacyl-[acyl-carrier-protein] dehydratase: Krodi_2527.
5) Enoylglutaryl-[acp] methyl ester => Glutaryl-[acp] methyl ester. Enoylglutaryl-[acp] methyl ester + NADPH + H+ <=> Glutaryl-[acp] methyl ester + NADP+ (R10118, EC 1.3.1.10). Catalysed by enoyl-[acyl-carrier protein] reductase I: Krodi_0420.
6) Glutaryl-[acp] methyl ester => 3-Ketopimeloyl-[acp] methyl ester. Glutaryl-[acp] methyl ester + Malonyl-[acyl-carrier protein] <=> 3-Ketopimeloyl-[acp] methyl ester + CO2 + Acyl-carrier protein (R10119, EC 2.3.1.179). Catalysed by 3-oxoacyl-[acyl-carrier-protein] synthase II: Krodi_1102, Krodi_0916, Krodi_2528.
7) 3-Ketopimeloyl-[acp] methyl ester => 3-Hydroxypimeloyl-[acp] methyl ester. 3-Ketopimeloyl-[acp] methyl ester + NADPH + H+ <=> 3-Hydroxypimeloyl-[acp] methyl ester + NADP+ (R10120, EC 1.1.1.100). Catalysed by 3-oxoacyl-[acyl-carrier protein] reductase: Krodi_2550, Krodi_1915, Krodi_2983, Krodi_2747, Krodi_2980.
8) 3-Hydroxypimeloyl-[acp] methyl ester => Enoylpimeloyl-[acp] methyl ester. 3-Hydroxypimeloyl-[acp] methyl ester <=> Enoylpimeloyl-[acp] methyl ester + H2O (R10121, EC 4.2.1.59). Catalysed by 3-hydroxyacyl-[acyl-carrier-protein] dehydratase: Krodi_2527.
9) Enoylpimeloyl-[acp] methyl ester => Pimeloyl-[acyl-carrier protein] methyl ester. Enoylpimeloyl-[acp] methyl ester + NADPH + H+ <=> Pimeloyl-[acyl-carrier protein] methyl ester + NADP+ (R10122, EC 1.3.1.10). Catalysed by enoyl-[acyl-carrier protein] reductase I: Krodi_0420.
10) Pimeloyl-[acyl-carrier protein] methyl ester => Pimeloyl-[acyl-carrier protein]. Reaction R09725. No gene is listed for this step.

Further reactions:
- 8-Amino-7-(carboxyamino)nonanoate => Dethiobiotin. 8-Amino-7-(carboxyamino)nonanoate + ATP <=> Dethiobiotin + ADP + Orthophosphate (R12934, EC 6.3.3.3). Catalysed by dethiobiotin synthetase: Krodi_0919.
- Biotin => Biotinyl-5'-AMP. ATP + Biotin <=> Diphosphate + Biotinyl-5'-AMP (R01074, EC 6.3.4.15). Catalysed by BirA family transcriptional regulator, biotin operon repressor / biotin---[acetyl-CoA-carboxylase] ligase: Krodi_1777.
- Biotinyl-5'-AMP => Holo-[carboxylase]. Biotinyl-5'-AMP + Apo-[carboxylase] <=> AMP + Holo-[carboxylase] (R05145, EC 6.3.4.15). Catalysed by BirA family transcriptional regulator, biotin operon repressor / biotin---[acetyl-CoA-carboxylase] ligase: Krodi_1777.

Modules complete in this genome:
- Biotin biosynthesis, pimeloyl-ACP/CoA => biotin (M00123)
